1611836.4 (emmamglass/ProbioticsAndWomensHealth): Pantothenate and CoA biosynthesis
Organism: Staphylococcus pragensis
14 reactions and 14 genes.
The model file names no subsystems; reactions are grouped by the subsystem or pathway that their identifiers have in BiGG, VMH, KEGG or MetaCyc, so a group may be only a fragment of its pathway.
Gene identifiers with a prefix, such as shom:EGX58_08235, appear to be sequence matches in KEGG and can belong to other species.

- apo-ACP + CoA <-> ACP + Adenosine 3-5-bisphosphate in the cytosol. CoA:apo-[acyl-carrier-protein] pantetheinephosphotransferase (EC 2.7.8.-, 2.7.8.7), encoded by shom:EGX58_08235.
- 2 Pyruvate + H+ -> ALCTT + CO2 in the cytosol. Acetolactate Synthase (EC 2.2.1.6), encoded by sha:SH0978 or sha:SH0979 or sha:SH0461.
- NADPH + H+ + ALCTT <-> NADP + 2,3-Dihydroxy-isovalerate in the cytosol. 2,3-Dihydroxy-3-Methylbutanoate:Nadp+ Oxidoreductase (Isomerizing) (EC 1.1.1.86), encoded by scap:AYP1020_1244.
- 2,3-Dihydroxy-isovalerate -> H2O + 3-Methyl-2-oxobutanoate in the cytosol. 2,3-Dihydroxy-3-methylbutanoate hydro-lyase (EC 4.2.1.9), encoded by shom:EGX58_08350.
- H2O + 3-Methyl-2-oxobutanoate + 5-10-Methylenetetrahydrofolate <-> 2-Dehydropantoate + Tetrahydrofolate in the cytosol. 3-CH3-2-OXOBUTANOATE-OH-CH3-XFER-RXN (EC 2.1.2.11), encoded by shh:ShL2_00107.
- NADP + Pantoate <-> NADPH + H+ + 2-Dehydropantoate in the cytosol. (R)-Pantoate:NADP+ 2-oxidoreductase (EC 1.1.1.169), encoded by sha:SH0180 or shh:ShL2_00514.
- Pantetheine + ATP <-> Phosphopantetheine + ADP + H+ in the cytosol. ATP:pantothenate 4'-phosphotransferase (EC 2.7.1.33, 2.7.1.34), encoded by sha:SH0905.
- Phosphopantetheine + ATP -> Dephospho-CoA + PPi in the cytosol. Pantetheine-Phosphate Adenylyltransferase (EC 2.7.7.3), encoded by sha:SH1828.
- ATP + Dephospho-CoA -> ADP + CoA + H+ in the cytosol. Dephospho-Coa Kinase (EC 2.7.1.24), encoded by sha:SH1236.
- H2O + Dephospho-CoA <-> AMP + 2 H+ + Phosphopantetheine in the cytosol. Dephospho-CoA nucleotidohydrolase (EC 3.6.1.9), encoded by cug:C1N91_03625.
- PAN + ATP <-> 4-phosphopantothenate + ADP + H+ in the cytosol. ATP:pantothenate 4'-phosphotransferase (EC 2.7.1.33), encoded by sha:SH0905.
- 4-phosphopantothenate + CTP + L-Cysteine -> PPi + CMP + 2 H+ + (R)-4'-Phosphopantothenoyl-L-cysteine in the cytosol. (R)-4'-Phosphopantothenate:L-Cysteine Ligase (EC 6.3.2.5), encoded by sha:SH1703.
- N-Pantothenoylcysteine + ATP <-> (R)-4'-Phosphopantothenoyl-L-cysteine + ADP + H+ in the cytosol. ATP:pantothenate 4'-phosphotransferase (EC 2.7.1.33), encoded by sha:SH0905.
- (R)-4'-Phosphopantothenoyl-L-cysteine + H+ -> CO2 + Phosphopantetheine in the cytosol. N-[(R)-4'-Phosphopantothenoyl]-L-cysteine carboxy-lyase (EC 4.1.1.36), encoded by sha:SH1703.